Organism: Microbacterium testaceum. Proteins placed by automatic annotation (unreviewed entries).

Sub-pathway: IMP from 5-formamido-1-(5-phospho-D-ribosyl)imidazole-4-carboxamide
Step 1 of 1: IMP cyclohydrolase (EC 3.5.4.10); phosphoribosylaminoimidazolecarboxamide formyltransferase (EC 2.1.2.3). Genes: purH (DC432_12725, A0A2T7W869), purH (MTE01_02330, A0A4Y3QIF2)
  IMP + H2O = 5-formamido-1-(5-phospho-D-ribosyl)imidazole-4-carboxamide [RHEA:18445]
  (6R)-10-formyltetrahydrofolate + 5-amino-1-(5-phospho-beta-D-ribosyl)imidazole-4-carboxamide = 5-formamido-1-(5-phospho-D-ribosyl)imidazole-4-carboxamide + (6S)-5,6,7,8-tetrahydrofolate [RHEA:22192]

Sub-pathway: N(1)-(5-phospho-D-ribosyl)glycinamide from 5-phospho-alpha-D-ribose 1-diphosphate
Step 1 of 2: amidophosphoribosyltransferase (EC 2.4.2.14). Genes: purF (DC432_07255, A0A2T7WNH4), purF (MTE01_13330, A0A4Y3QLI1)
  5-phospho-beta-D-ribosylamine + L-glutamate + diphosphate = 5-phospho-alpha-D-ribose 1-diphosphate + L-glutamine + H2O [RHEA:14905]
Step 2 of 2: phosphoribosylamine--glycine ligase (EC 6.3.4.13). Genes: purD (DC432_07280, A0A2T7WN61), purD (MTE01_13200, A0A4Y3QJN2)
  5-phospho-beta-D-ribosylamine + glycine + ATP = N(1)-(5-phospho-beta-D-ribosyl)glycinamide + ADP + phosphate + H(+) [RHEA:17453]

Sub-pathway: N(2)-formyl-N(1)-(5-phospho-D-ribosyl)glycinamide from N(1)-(5-phospho-D-ribosyl)glycinamide (10-formyl THF route)
Step 1 of 1: phosphoribosylglycinamide formyltransferase 1 (EC 2.1.2.2). Genes: purN (DC432_12730, A0A2T7W5V1), purN (MTE01_02320, A0A4Y3QH38)
  N(1)-(5-phospho-beta-D-ribosyl)glycinamide + (6R)-10-formyltetrahydrofolate = N(2)-formyl-N(1)-(5-phospho-beta-D-ribosyl)glycinamide + (6S)-5,6,7,8-tetrahydrofolate + H(+) [RHEA:15053]

Sub-pathway: 5-amino-1-(5-phospho-D-ribosyl)imidazole from N(2)-formyl-N(1)-(5-phospho-D-ribosyl)glycinamide
Step 1 of 2: phosphoribosylformylglycinamidine synthase (EC 6.3.5.3). Genes: purS (MTE01_12900, A0A147EN25), purS (DC432_09355, A0A2T7WIB9), purL (DC432_03600, A0A2T7WUG2), purL (MTE01_18060, A0A4Y3QLA8)
  N(2)-formyl-N(1)-(5-phospho-beta-D-ribosyl)glycinamide + L-glutamine + ATP + H2O = 2-formamido-N(1)-(5-O-phospho-beta-D-ribosyl)acetamidine + L-glutamate + ADP + phosphate + H(+) [RHEA:17129]
Step 1 of 2: phosphoribosylformylglycinamidine synthase (EC 6.3.5.3); glutaminase (EC 3.5.1.2). Genes: purQ (DC432_09360, A0A2T7WHC4), purQ (MTE01_12890, A0A4Y3QJB7)
  N(2)-formyl-N(1)-(5-phospho-beta-D-ribosyl)glycinamide + L-glutamine + ATP + H2O = 2-formamido-N(1)-(5-O-phospho-beta-D-ribosyl)acetamidine + L-glutamate + ADP + phosphate + H(+) [RHEA:17129]
  L-glutamine + H2O = L-glutamate + NH4(+) [RHEA:15889]
Step 2 of 2: phosphoribosylformylglycinamidine cyclo-ligase (EC 6.3.3.1). Genes: purM (DC432_07260, A0A2T7WLF1), purM (MTE01_13320, A0A4Y3QKH2)
  2-formamido-N(1)-(5-O-phospho-beta-D-ribosyl)acetamidine + ATP = 5-amino-1-(5-phospho-beta-D-ribosyl)imidazole + ADP + phosphate + H(+) [RHEA:23032]

Sub-pathway: 5-amino-1-(5-phospho-D-ribosyl)imidazole-4-carboxylate from 5-amino-1-(5-phospho-D-ribosyl)imidazole (N5-CAIR route)
Step 1 of 2: 5-(carboxyamino)imidazole ribonucleotide synthase (EC 6.3.4.18). Genes: purK (DC432_00400, A0A2T7WXL1), purK (MTE01_03270, A0A4Y3QGT9)
  5-amino-1-(5-phospho-beta-D-ribosyl)imidazole + hydrogencarbonate + ATP = 5-carboxyamino-1-(5-phospho-D-ribosyl)imidazole + ADP + phosphate + 2 H(+) [RHEA:19317]
Step 2 of 2: 5-(carboxyamino)imidazole ribonucleotide mutase (EC 5.4.99.18). Genes: purE (DC432_00405, A0A2T7WYQ3), purE (MTE01_03280, A0A4Y3QI76)
  5-carboxyamino-1-(5-phospho-D-ribosyl)imidazole + H(+) = 5-amino-1-(5-phospho-D-ribosyl)imidazole-4-carboxylate [RHEA:13193]

Sub-pathway: 5-amino-1-(5-phospho-D-ribosyl)imidazole-4-carboxamide from 5-amino-1-(5-phospho-D-ribosyl)imidazole-4-carboxylate
Step 1 of 2: phosphoribosylaminoimidazolesuccinocarboxamide synthase (EC 6.3.2.6). Genes: purC (DC432_07355, A0A2T7WNJ4), purC (MTE01_13110, A0A4Y3QJ15)
  5-amino-1-(5-phospho-D-ribosyl)imidazole-4-carboxylate + L-aspartate + ATP = (2S)-2-[5-amino-1-(5-phospho-beta-D-ribosyl)imidazole-4-carboxamido]succinate + ADP + phosphate + 2 H(+) [RHEA:22628]

Sub-pathway: formate from 10-formyl-5,6,7,8-tetrahydrofolate
Step 1 of 1: formyltetrahydrofolate deformylase (EC 3.5.1.10). Genes: purU (DC432_03310, A0A2T7WWJ3), purU (MTE01_32570, A0A4Y3QQ59)
  (6R)-10-formyltetrahydrofolate + H2O = (6S)-5,6,7,8-tetrahydrofolate + formate + H(+) [RHEA:19833]

Pathway: IMP biosynthesis via de novo pathway (purine metabolism) in Microbacterium testaceum.
